A KEGG organism pathway
Organism: Bacillus rossius redtenbacheri (Eukaryotes > Animals > Insects > other Insecta)
The steps and any description are KEGG's general ones. This genome's genes are matched to them by orthology.

## Genes
RpI1 (134538868): DNA-directed RNA polymerase I subunit RPA1 [K02999; EC 2.7.7.6]
RpI12 (134541871): DNA-directed RNA polymerase I subunit RPA12 [K03000]
RpI135 (134543105): DNA-directed RNA polymerase I subunit RPA2 [K03002; EC 2.7.7.6]
134531147: DNA-directed RNA polymerase I subunit RPA49 [K03005]
RpII215 (134542635): DNA-directed RNA polymerase II subunit RPB1 [K03006; EC 2.7.7.6]
Rpb11 (134532925): DNA-directed RNA polymerase II subunit RPB11 [K03008]
RpII140 (134540870): DNA-directed RNA polymerase II subunit RPB2 [K03010; EC 2.7.7.6]
RpII33 (134536023): DNA-directed RNA polymerase II subunit RPB3 [K03011]
Polr2D (134532315): DNA-directed RNA polymerase II subunit RPB4 [K03012]
Rpb5 (134538667): DNA-directed RNA polymerases I, II, and III subunit RPABC1 [K03013]
RpII18 (134532076): DNA-directed RNA polymerases I, II, and III subunit RPABC2 [K03014]
Rpb7 (134537178): DNA-directed RNA polymerase II subunit RPB7 [K03015]
Polr3A (134528098): DNA-directed RNA polymerase III subunit RPC1 [K03018; EC 2.7.7.6]
Polr3K (134533891): DNA-directed RNA polymerase III subunit RPC11 [K03019]
l(2)37Cg (134531866): DNA-directed RNA polymerases I and III subunit RPAC2 [K03020]
RpIII128 (134528431): DNA-directed RNA polymerase III subunit RPC2 [K03021; EC 2.7.7.6]
Polr3H (134538398): DNA-directed RNA polymerase III subunit RPC8 [K03022]
Polr3C (134533972): DNA-directed RNA polymerase III subunit RPC3 [K03023]
Polr3G (134537367): DNA-directed RNA polymerase III subunit RPC7 [K03024]
Polr3F (134542231): DNA-directed RNA polymerase III subunit RPC6 [K03025]
RpIIIC53 (134541593): DNA-directed RNA polymerase III subunit RPC4 [K03026]
Polr1C (134538242): DNA-directed RNA polymerases I and III subunit RPAC1 [K03027]
Polr3E (134541291): DNA-directed RNA polymerase III subunit RPC5 [K14721]
Polr2M (134532748): DNA-directed RNA polymerase II subunit GRINL1A [K21987]
Polr3I (134530847): DNA-directed RNA polymerase III subunit RPC9 [K25304]

This pathway is RNA polymerase - Bacillus rossius redtenbacheri.
KEGG pathway bror03020
Class: Genetic Information Processing > Transcription
